Organism: Lotus japonicus
Source: MapMan bin assignment (MapMan store resource 543)

Genes assigned to this bin (1):
- lotjagi1g1v0308600

MapMan bin: Redox homeostasis > enzymatic reactive oxygen scavenging > superoxide dismutase activities > manganese superoxide dismutase (MSD)
Identifier: 10.2.1.2
Parent bin: Redox homeostasis > enzymatic reactive oxygen scavenging > superoxide dismutase activities
